A KEGG organism pathway
Organism: Sedimentibacter sp. zth1 (Prokaryotes > Bacteria > other Bacillota > Sedimentibacter)
The steps and any description are KEGG's general ones. This genome's genes are matched to them by orthology.

Genes:
- fliE (JYG23_07630): flagellar hook-basal body complex protein FliE [K02408]
- fliF (JYG23_07625): flagellar M-ring protein FliF [K02409]
- fliG (JYG23_07615): flagellar motor switch protein FliG [K02410]
- JYG23_07610: hypothetical protein [K02411]
- fliI (JYG23_07605): flagellar protein export ATPase FliI [K02412; EC 7.4.2.8]
- JYG23_07600: hypothetical protein [K02413]
- JYG23_07595: flagellar hook-length control protein FliK [K02414]
- fliM (JYG23_07560): flagellar motor switch protein FliM [K02416]
- fliY (JYG23_07555): flagellar motor switch phosphatase FliY [K02417]
- JYG23_07545: flagellar biosynthetic protein FliO [K02418]
- fliP (JYG23_07540): flagellar type III secretion system pore protein FliP [K02419]
- fliQ (JYG23_07535): flagellar biosynthesis protein FliQ [K02420]
- fliR (JYG23_07530): flagellar biosynthetic protein FliR [K02421]
- flhA (JYG23_07520): flagellar biosynthesis protein FlhA [K02400]
- flhB (JYG23_07525): flagellar biosynthesis protein FlhB [K02401]
- flgB (JYG23_07640): flagellar basal body rod protein FlgB [K02387]
- flgC (JYG23_07635): flagellar basal body rod protein FlgC [K02388]
- JYG23_07590: flagellar hook capping protein [K02389]
- JYG23_07580: flagellar hook-basal body complex protein [K02390]
- JYG23_07510: flagellar hook-basal body protein [K02391]
- JYG23_07505: flagellar hook-basal body protein [K02392]
- flgK (JYG23_00735): flagellar hook-associated protein FlgK [K02396]
- flgL (JYG23_00740): flagellar hook-associated protein FlgL [K02397]
- JYG23_07410: flagellin [K02406]
- JYG23_07415: flagellin [K02406]
- fliD (JYG23_01120): flagellar filament capping protein FliD [K02407]
- fliD (JYG23_07430): flagellar filament capping protein FliD [K02407]
- fliS (JYG23_07425): flagellar export chaperone FliS [K02422]
- JYG23_07570: MotA/TolQ/ExbB proton channel family protein [K02556]
- JYG23_07565: flagellar motor protein MotB [K02557]
- JYG23_00725: flagellar biosynthesis anti-sigma factor FlgM [K02398]
- rpoD (JYG23_05110): RNA polymerase sigma factor RpoD [K03086]
- rpoN (JYG23_01835): RNA polymerase factor sigma-54 [K03092]
- JYG23_07515: FliA/WhiG family RNA polymerase sigma factor [K02405]

The pathway described above: Flagellar assembly - Sedimentibacter sp. zth1
KEGG pathway sedz02040
Class: Cellular Processes > Cell motility
